One subsystem of Psychrobacter_glaciei_S31_bc26_testmultiplegenomes (TheMEMOLab/SalmonMicrobialGenomeAtlas_SMGA), a genome-scale metabolic model of Psychrobacter glaciei: 12 reactions and 8 genes.

1. 1-deoxy-D-xylulose 5-phosphate synthase, EC 2.2.1.7
   Glyceraldehyde 3-phosphate + H+ + Pyruvate → CO2 + 1-deoxy-D-xylulose 5-phosphate  (cytosol)
   Genes: Psychrobacter_glaciei_S31_bc26__testmultiplegenomes.RAST.CDS.2406

2. 1-deoxy-D-xylulose reductoisomerase, reversible
   1-deoxy-D-xylulose 5-phosphate + H+ + NADPH ⇌ 2-C-methyl-D-erythritol 4-phosphate + NADP+  (cytosol)
   Genes: Psychrobacter_glaciei_S31_bc26__testmultiplegenomes.RAST.CDS.672

3. 2-C-methyl-D-erythritol 4-phosphate cytidylyltransferase, EC 2.7.7.60
   2-C-methyl-D-erythritol 4-phosphate + CTP + H+ → 4-(cytidine 5-diphospho)-2-C-methyl-D-erythritol + Diphosphate  (cytosol)
   Genes: Psychrobacter_glaciei_S31_bc26__testmultiplegenomes.RAST.CDS.548

4. 4-(cytidine 5-diphospho)-2-C-methyl-D-erythritol kinase, EC 2.7.1.148
   4-(cytidine 5-diphospho)-2-C-methyl-D-erythritol + ATP → 2-phospho-4-(cytidine 5-diphospho)-2-C-methyl-D-erythritol + ADP + H+  (cytosol)
   Genes: Psychrobacter_glaciei_S31_bc26__testmultiplegenomes.RAST.CDS.2492

5. 2-C-methyl-D-erythritol 2,4-cyclodiphosphate synthase, EC 4.6.1.12
   2-phospho-4-(cytidine 5-diphospho)-2-C-methyl-D-erythritol → 2-C-methyl-D-erythritol 2,4-cyclodiphosphate + CMP  (cytosol)
   Genes: Psychrobacter_glaciei_S31_bc26__testmultiplegenomes.RAST.CDS.1540

6. 2C-methyl-D-erythritol 2,4 cyclodiphosphate dehydratase
   2-C-methyl-D-erythritol 2,4-cyclodiphosphate + NADH → 1-hydroxy-2-methyl-2-(E)-butenyl 4-diphosphate + H2O + NAD+  (cytosol)
   Genes: Psychrobacter_glaciei_S31_bc26__testmultiplegenomes.RAST.CDS.2980

7. 1-hydroxy-2-methyl-2-(E)-butenyl 4-diphosphate reductase (dmpp), EC 1.17.1.2
   1-hydroxy-2-methyl-2-(E)-butenyl 4-diphosphate + H+ + NADH → Dimethylallyl diphosphate + H2O + NAD+  (cytosol)
   Genes: Psychrobacter_glaciei_S31_bc26__testmultiplegenomes.RAST.CDS.394

8. isopentenyl-diphosphateNAD(P)+ oxidoreductase
   1-hydroxy-2-methyl-2-(E)-butenyl 4-diphosphate + H+ + NADPH → H2O + Isopentenyl diphosphate + NADP+  (cytosol)
   Genes: Psychrobacter_glaciei_S31_bc26__testmultiplegenomes.RAST.CDS.394

9. all-trans-Heptaprenyltransferase
   all-trans-Heptaprenyl diphosphate + Isopentenyl diphosphate → all-trans-Octaprenyl diphosphate + Diphosphate  (cytosol)

10. di-trans,poly-cis-Decaprenyl-diphosphate:isopentenyl-diphosphate
   7 Isopentenyl diphosphate + trans,trans,cis-Geranylgeranyl diphosphate → 7 Diphosphate + Undecaprenyl diphosphate  (cytosol)

11. prenyl transferase
   Farnesyl diphosphate + 4 Isopentenyl diphosphate → all-trans-Heptaprenyl diphosphate + 4 Diphosphate  (cytosol)

12. solanesyl-diphosphate:4-hydroxybenzoate nonaprenyltransferase
   4-hydroxybenzoate + all-trans-Nonaprenyl diphosphate; solanesyl diphosphate ⇌ Nonaprenyl-4-hydroxybenzoate + Diphosphate  (cytosol)
   Genes: Psychrobacter_glaciei_S31_bc26__testmultiplegenomes.RAST.CDS.416

Genes: Psychrobacter_glaciei_S31_bc26__testmultiplegenomes.RAST.CDS.2492, Psychrobacter_glaciei_S31_bc26__testmultiplegenomes.RAST.CDS.394, Psychrobacter_glaciei_S31_bc26__testmultiplegenomes.RAST.CDS.672, Psychrobacter_glaciei_S31_bc26__testmultiplegenomes.RAST.CDS.2406, Psychrobacter_glaciei_S31_bc26__testmultiplegenomes.RAST.CDS.2980, Psychrobacter_glaciei_S31_bc26__testmultiplegenomes.RAST.CDS.1540, Psychrobacter_glaciei_S31_bc26__testmultiplegenomes.RAST.CDS.548, Psychrobacter_glaciei_S31_bc26__testmultiplegenomes.RAST.CDS.416

Subsystem: Terpenoid backbone biosynthesis